Organism: Serpentinicella alkaliphila. Proteins placed by automatic annotation (unreviewed entries).

Sub-pathway: acetyl-CoA from acetate
Step 1 of 2: acetate kinase (EC 2.7.2.1). Genes: ackA (EDD79_10041, A0A4R2TPS9)
  acetate + ATP = acetyl phosphate + ADP [RHEA:11352]

Pathway: acetyl-CoA biosynthesis (metabolic intermediate biosynthesis) in Serpentinicella alkaliphila.
